Pentose phosphate pathway in Sodalis ligni

Class: Carbohydrate degradation. Proteins placed by automatic annotation (unreviewed entries).

Sub-pathway: D-ribose 5-phosphate from D-ribulose 5-phosphate (non-oxidative stage)
Step 1 of 1: ribose-5-phosphate isomerase (EC 5.3.1.6). Genes: rpiA (EZJ58_2723, A0A4R1NAZ8)
  aldehydo-D-ribose 5-phosphate = D-ribulose 5-phosphate [RHEA:14657]

Sub-pathway: D-glyceraldehyde 3-phosphate and beta-D-fructose 6-phosphate from D-ribose 5-phosphate and D-xylulose 5-phosphate (non-oxidative stage)
Step 2 of 3: transaldolase (EC 2.2.1.2). Genes: tal (EZJ58_5387, A0A4R1NHR6), tal (EZJ58_5833, A0A4R1NIB1), tal (EZJ58_4723, A0A4R1NQ07), tal (EZJ58_1510, A0A4V6NFM3)
  D-sedoheptulose 7-phosphate + D-glyceraldehyde 3-phosphate = D-erythrose 4-phosphate + beta-D-fructose 6-phosphate [RHEA:17053]

Sub-pathway: D-ribulose 5-phosphate from D-glucose 6-phosphate (oxidative stage)
Step 1 of 3: glucose-6-phosphate dehydrogenase (NADP(+)) (EC 1.1.1.49); glucose-6-phosphate dehydrogenase [NAD(P)(+)] (EC 1.1.1.363). Genes: zwf (EZJ58_0328, A0A4R1N557)
  D-glucose 6-phosphate + NADP(+) = 6-phospho-D-glucono-1,5-lactone + NADPH + H(+) [RHEA:15841]
Step 2 of 3: 6-phosphogluconolactonase (EC 3.1.1.31). Genes: pgl (EZJ58_2024, A0A4R1N979)
  6-phospho-D-glucono-1,5-lactone + H2O = 6-phospho-D-gluconate + H(+) [RHEA:12556]
Step 3 of 3: phosphogluconate dehydrogenase (NADP(+)-dependent, decarboxylating) (EC 1.1.1.44). Genes: EZJ58_5695 (A0A4R1NI94)
  6-phospho-D-gluconate + NADP(+) = D-ribulose 5-phosphate + CO2 + NADPH [RHEA:10116]

Not placed at a step:
Other members. Genes: EZJ58_3714 (A0A4R1ND93)
